Organism: Arabidopsis thaliana
Source: MapMan bin assignment (MapMan store resource 532)

Genes assigned to this bin (2):
- XDH2 (xanthine dehydrogenase 2)
- XDH1 (xanthine dehydrogenase 1)

MapMan bin: Redox homeostasis > controlled reactive oxygen generation > xanthine dehydrogenase
Identifier: 10.1.2
Parent bin: Redox homeostasis > controlled reactive oxygen generation
